MapMan bin: Phytohormone action > ethylene > perception and signal transduction > EIN3-substrate-adaptor of SCF ubiquitin protein ligase complex (EBF)
Species: Carica papaya
Database: MapMan bin assignment (PLAZA 5.0)
Identifier: 11.5.2.9
Parent bin: Phytohormone action > ethylene > perception and signal transduction

Genes assigned to this bin (2):
- Cpa.g.sc46.9
- Cpa.g.sc750.1
